Protoporphyrin-IX biosynthesis in Seongchinamella unica

Class: Porphyrin-containing compound metabolism. Proteins placed by automatic annotation (unreviewed entries).

Sub-pathway: 5-aminolevulinate from L-glutamyl-tRNA(Glu)
Step 1 of 2: glutamyl-tRNA reductase (EC 1.2.1.70). Genes: hemA (E2F43_12330, A0A4V2ZXB9)
  (S)-4-amino-5-oxopentanoate + tRNA(Glu) + NADP(+) = L-glutamyl-tRNA(Glu) + NADPH + H(+) [RHEA:12344]
Step 2 of 2: glutamate-1-semialdehyde 2,1-aminomutase (EC 5.4.3.8). Genes: hemL (E2F43_17780, A0A4R5LN98)
  (S)-4-amino-5-oxopentanoate = 5-aminolevulinate [RHEA:14265]

Sub-pathway: coproporphyrinogen-III from 5-aminolevulinate
Step 1 of 4: porphobilinogen synthase (EC 4.2.1.24). Genes: hemB (E2F43_17785, A0A4R5LMZ0)
  2 5-aminolevulinate = porphobilinogen + 2 H2O + H(+) [RHEA:24064]
Step 2 of 4: hydroxymethylbilane synthase (EC 2.5.1.61). Genes: hemC (E2F43_03365, A0A4R5LV22)
  4 porphobilinogen + H2O = hydroxymethylbilane + 4 NH4(+) [RHEA:13185]
Step 3 of 4: uroporphyrinogen-III synthase (EC 4.2.1.75). Genes: E2F43_03360 (A0A4V2ZXJ8)
  hydroxymethylbilane = uroporphyrinogen III + H2O [RHEA:18965]
Step 4 of 4: uroporphyrinogen decarboxylase (EC 4.1.1.37). Genes: hemE (E2F43_04900, A0A4R5LVY8)
  uroporphyrinogen III + 4 H(+) = coproporphyrinogen III + 4 CO2 [RHEA:19865]

Sub-pathway: protoporphyrinogen-IX from coproporphyrinogen-III (AdoMet route)
Step 1 of 1: coproporphyrinogen dehydrogenase (EC 1.3.98.3). Genes: hemN (E2F43_16860, A0A4R5LNT4)
  coproporphyrinogen III + 2 S-adenosyl-L-methionine = protoporphyrinogen IX + 2 5'-deoxyadenosine + 2 L-methionine + 2 CO2 [RHEA:15425]

Sub-pathway: protoporphyrinogen-IX from coproporphyrinogen-III (O2 route)
Step 1 of 1: coproporphyrinogen oxidase (EC 1.3.3.3). Genes: hemF (E2F43_06125, A0A4R5LWI5)
  coproporphyrinogen III + O2 + 2 H(+) = protoporphyrinogen IX + 2 CO2 + 2 H2O [RHEA:18257]

Sub-pathway: protoporphyrin-IX from protoporphyrinogen-IX
Step 1 of 1. Genes: E2F43_17775 (A0A4R5LN69)
  protoporphyrinogen IX + 3 A = protoporphyrin IX + 3 AH2 [RHEA:62000]
